Carbohydrate metabolism > galactose metabolism > D-galactokinase
Carpinus fangiana, MapMan bin assignment (PLAZA 5.0)

Identifier: 3.7.1
Parent bin: Carbohydrate metabolism > galactose metabolism

Genes assigned to this bin (2):
- Cfa026431
- Cfa015286
